EMBL GEMs Caldanaerovirga acetigignens DSM 18802: Sulfur metabolism
Organism: Caldanaerovirga acetigignens DSM 18802
3 reactions.
The model file names no subsystems; reactions are grouped by the subsystem or pathway that their identifiers have in BiGG, VMH, KEGG or MetaCyc, so a group may be only a fragment of its pathway.

- 3 H2O + 3 NADP+ + Methanethiol ⇌ 4 H+ + Methanesulfonate + 3 NADPH in the cytosol. Metanesulfonate reductase  NADPH2 (EC 1.8.2.2), no gene assigned.
- H2O + 3'-Phosphoadenylyl sulfate → 2 H+ + Adenosine 3',5'-bisphosphate + Sulfate in the cytosol. PAPSSH (EC 3.6.2.2), no gene assigned.
- 2 Reduced glutathione + Thiosulfate ⇌ Oxidized glutathione + Hydrogen sulfide + Sulfite in the cytosol. Thiosulfate Reductase (EC 2.8.1.3), no gene assigned.